# Cellular respiration > tricarboxylic acid cycle > succinate dehydrogenase complex > components > iron-sulphur component SDH2

Organism: Cucumis sativus
Source: MapMan bin assignment (MapMan store resource 536)

Genes assigned to this bin (2):
- csav3_3g027530
- csav3_4g004770

Identifier: 2.3.6.1.2
Parent bin: Cellular respiration > tricarboxylic acid cycle > succinate dehydrogenase complex > components
